Organism: Streptacidiphilus jiangxiensis. Proteins placed by automatic annotation (unreviewed entries).

Sub-pathway: L-histidine from 5-phospho-alpha-D-ribose 1-diphosphate
Step 1 of 9: ATP phosphoribosyltransferase (EC 2.4.2.17). Genes: hisG (SAMN05414137_12169, A0A1H7WRL9)
  1-(5-phospho-beta-D-ribosyl)-ATP + diphosphate = 5-phospho-alpha-D-ribose 1-diphosphate + ATP [RHEA:18473]
Step 2 of 9: phosphoribosyl-ATP diphosphatase (EC 3.6.1.31). Genes: hisE (SAMN05414137_12168, A0A1H7WS19)
  1-(5-phospho-beta-D-ribosyl)-ATP + H2O = 1-(5-phospho-beta-D-ribosyl)-5'-AMP + diphosphate + H(+) [RHEA:22828]
Step 3 of 9: phosphoribosyl-AMP cyclohydrolase (EC 3.5.4.19); phosphoribosyl-ATP diphosphatase (EC 3.6.1.31). Genes: hisI (SAMN05414137_11258, A0A1H7SK33)
  1-(5-phospho-beta-D-ribosyl)-5'-AMP + H2O = 1-(5-phospho-beta-D-ribosyl)-5-[(5-phospho-beta-D-ribosylamino)methylideneamino]imidazole-4-carboxamide [RHEA:20049]
  1-(5-phospho-beta-D-ribosyl)-ATP + H2O = 1-(5-phospho-beta-D-ribosyl)-5'-AMP + diphosphate + H(+) [RHEA:22828]
Step 4 of 9: 1-(5-phosphoribosyl)-5-[(5-phosphoribosylamino)methylideneamino]imidazole-4-carboxamide isomerase (EC 5.3.1.16); phosphoribosylanthranilate isomerase (EC 5.3.1.24). Genes: priA (SAMN05414137_11270, A0A1H7SKA3)
  1-(5-phospho-beta-D-ribosyl)-5-[(5-phospho-beta-D-ribosylamino)methylideneamino]imidazole-4-carboxamide = 5-[(5-phospho-1-deoxy-D-ribulos-1-ylimino)methylamino]-1-(5-phospho-beta-D-ribosyl)imidazole-4-carboxamide [RHEA:15469]
  N-(5-phospho-beta-D-ribosyl)anthranilate = 1-(2-carboxyphenylamino)-1-deoxy-D-ribulose 5-phosphate [RHEA:21540]
Step 5 of 9: imidazole glycerol-phosphate synthase (EC 4.3.2.10). Genes: hisF (SAMN05414137_11268, A0A1H7SNL9)
  5-[(5-phospho-1-deoxy-D-ribulos-1-ylimino)methylamino]-1-(5-phospho-beta-D-ribosyl)imidazole-4-carboxamide + L-glutamine = D-erythro-1-(imidazol-4-yl)glycerol 3-phosphate + 5-amino-1-(5-phospho-beta-D-ribosyl)imidazole-4-carboxamide + L-glutamate + H(+) [RHEA:24793]
Step 5 of 9: imidazole glycerol-phosphate synthase (EC 4.3.2.10); glutaminase (EC 3.5.1.2). Genes: hisH (SAMN05414137_11271, A0A1H7SL65)
  5-[(5-phospho-1-deoxy-D-ribulos-1-ylimino)methylamino]-1-(5-phospho-beta-D-ribosyl)imidazole-4-carboxamide + L-glutamine = D-erythro-1-(imidazol-4-yl)glycerol 3-phosphate + 5-amino-1-(5-phospho-beta-D-ribosyl)imidazole-4-carboxamide + L-glutamate + H(+) [RHEA:24793]
  L-glutamine + H2O = L-glutamate + NH4(+) [RHEA:15889]
Step 6 of 9: imidazoleglycerol-phosphate dehydratase (EC 4.2.1.19). Genes: hisB (SAMN05414137_11273, A0A1H7SL94)
  D-erythro-1-(imidazol-4-yl)glycerol 3-phosphate = 3-(imidazol-4-yl)-2-oxopropyl phosphate + H2O [RHEA:11040]
Step 7 of 9: histidinol-phosphate transaminase (EC 2.6.1.9). Genes: hisC (SAMN05414137_11274, A0A1H7SKY6)
  L-histidinol phosphate + 2-oxoglutarate = 3-(imidazol-4-yl)-2-oxopropyl phosphate + L-glutamate [RHEA:23744]
Step 8 of 9: histidinol-phosphatase (EC 3.1.3.15). Genes: SAMN05414137_101448 (A0A1H7G4M1)
  L-histidinol phosphate + H2O = L-histidinol + phosphate [RHEA:14465]
Step 9 of 9: histidinol dehydrogenase (EC 1.1.1.23). Genes: hisD (SAMN05414137_11275, A0A1H7SM57)
  L-histidinol + 2 NAD(+) + H2O = L-histidine + 2 NADH + 3 H(+) [RHEA:20641]

Pathway: L-histidine biosynthesis (amino-acid biosynthesis) in Streptacidiphilus jiangxiensis.
